UQCRH: predicted functional interactions
Reactome functional interaction network. Organism: Homo sapiens.

UQCRH has a predicted functional interaction (classifier score) with ATP5F1B (0.89), COQ10B (0.89), COX4I1 (0.95), COX5A (0.94), COX5B (0.96), COX6A1 (0.89), COX6A2 (0.94), COX6B1 (0.96), COX7A2L (0.92), COX7B (0.92), COX7C (0.95), MT-CO1 (0.94), MT-CO3 (0.94), NDUFA1 (0.90), NDUFA10 (0.89), NDUFA12 (0.96), NDUFA13 (0.88), NDUFA2 (0.96), NDUFA3 (0.93), NDUFA5 (0.91), NDUFA6 (0.94), NDUFA7 (0.91), NDUFA8 (0.93), NDUFA9 (0.91), NDUFB10 (0.94), NDUFB3 (0.89), NDUFB4 (0.94), NDUFB6 (0.93), NDUFB7 (0.94), NDUFC2 (0.91), NDUFS1 (0.96), NDUFS3 (0.93), NDUFS4 (0.94), NDUFS5 (0.93), NDUFS7 (0.93), NDUFS8 (0.92), NDUFV1 (0.91), NDUFV2 (0.92), NDUFV3 (0.91), SIRT3 (0.91), UQCRFS1P1 (0.89).